L-tryptophan biosynthesis in Hydrogenophaga crocea

Class: Amino-acid biosynthesis. Proteins placed by automatic annotation (unreviewed entries).

Sub-pathway: L-tryptophan from chorismate
Step 1 of 5: anthranilate synthase (EC 4.1.3.27). Genes: trpE (G9Q37_18745, A0A6G8ILH0)
  chorismate + L-glutamine = anthranilate + pyruvate + L-glutamate + H(+) [RHEA:21732]
Step 2 of 5: anthranilate phosphoribosyltransferase (EC 2.4.2.18). Genes: trpD (G9Q37_18765, A0A6G8IM52)
  N-(5-phospho-beta-D-ribosyl)anthranilate + diphosphate = 5-phospho-alpha-D-ribose 1-diphosphate + anthranilate [RHEA:11768]
Step 3 of 5: phosphoribosylanthranilate isomerase (EC 5.3.1.24). Genes: trpF (G9Q37_02155, A0A6G8ID12)
  N-(5-phospho-beta-D-ribosyl)anthranilate = 1-(2-carboxyphenylamino)-1-deoxy-D-ribulose 5-phosphate [RHEA:21540]
Step 4 of 5: indole-3-glycerol-phosphate synthase (EC 4.1.1.48). Genes: trpC (G9Q37_18770, A0A6G8ILL8)
  1-(2-carboxyphenylamino)-1-deoxy-D-ribulose 5-phosphate + H(+) = (1S,2R)-1-C-(indol-3-yl)glycerol 3-phosphate + CO2 + H2O [RHEA:23476]
Step 5 of 5: tryptophan synthase (EC 4.2.1.20). Genes: trpA (G9Q37_02145, A0A6G8ICV9), trpB (G9Q37_02150, A0A6G8ID70)
  (1S,2R)-1-C-(indol-3-yl)glycerol 3-phosphate + L-serine = D-glyceraldehyde 3-phosphate + L-tryptophan + H2O [RHEA:10532]
